# Cellular respiration > tricarboxylic acid cycle > isocitrate dehydrogenase heterodimer > catalytic component

Organism: Solanum lycopersicum
Source: MapMan bin assignment (PLAZA 5.0)

Genes assigned to this bin (2):
- LOC101246460 (3-isopropylmalate dehydrogenase, chloroplastic)
- LOC101246168 (3-isopropylmalate dehydrogenase, chloroplastic)

Identifier: 2.3.3.1
Parent bin: Cellular respiration > tricarboxylic acid cycle > isocitrate dehydrogenase heterodimer
